Pathway: VEGF signaling pathway - Crocodylus porosus (Australian saltwater crocodile)
KEGG pathway cpoo04370
Organism: Crocodylus porosus (Australian saltwater crocodile) (Eukaryotes > Animals > Reptiles > Crocodylia)
Genes are placed on KEGG's reference pathway by orthology. The organism may not use every step.
Class: Environmental Information Processing > Signal transduction

There is now much evidence that VEGFR-2 is the major mediator of VEGF-driven responses in endothelial cells and it is considered to be a crucial signal transducer in both physiologic and pathologic angiogenesis. The binding of VEGF to VEGFR-2 leads to a cascade of different signaling pathways, resulting in the up-regulation of genes involved in mediating the proliferation and migration of endothelial cells and promoting their survival and vascular permeability. For example, the binding of VEGF to VEGFR-2 leads to dimerization of the receptor, followed by intracellular activation of the PLCgamma;PKC-Raf kinase-MEK-mitogen-activated protein kinase (MAPK) pathway and subsequent initiation of DNA synthesis and cell growth, whereas activation of the phosphatidylinositol 3' -kinase (PI3K)-Akt pathway leads to increased endothelial-cell survival. Activation of PI3K, FAK, and p38 MAPK is implicated in cell migration signaling.

## Interactions and regulation (reference wiring, genes placed by orthology)
* VEGFA activates KDR.
* KDR activates SH2D2A, PLCG1/PLCG2/109322589 [PLCG1], PTK2, PXN, CDC42, PIK3CD group (PIK3CD, PIK3CA, PIK3CB, PIK3R1, PIK3R2, PIK3R3, 109317684 [PIK3CA_B_D]) and SRC.
* PLCG1/PLCG2/109322589 [PLCG1] activates PPP3CA/PPP3CB/PPP3R1 and PLA2G4F group (PLA2G4F, PLA2G4A, 109320783 [PLA2G4], 109320784 [PLA2G4], 109320785 [PLA2G4], 109320786 [PLA2G4], 109321068 [PLA2G4], 109321069 [PLA2G4], 109321579 [PLA2G4], 109321619 [PLA2G4], 109321622 [PLA2G4], 109321647 [PLA2G4]) via Calcium cation.
* PLCG1/PLCG2/109322589 [PLCG1] activates PRKCB via Diacylglycerol.
* PLCG1/PLCG2/109322589 [PLCG1] binds SH2D2A.
* PRKCB activates RAF1.
* PRKCB activates SPHK1 by phosphorylation.
* SPHK1 acts indirectly on HRAS group (HRAS, KRAS, NRAS, 109320833 [KRAS]).
* HRAS group activates RAF1.
* RAF1 activates MAP2K1/MAP2K2 by phosphorylation.
* MAP2K1/MAP2K2 activates MAPK1 by phosphorylation.
* MAPK1 activates PLA2G4F group.
* PPP3CA/PPP3CB/PPP3R1 activates NFATC2 by dephosphorylation.
* NFATC2 induces expression of PTGS2.
* SRC activates PIK3CD group.
* PIK3CD group activates RAC1/RAC2/RAC3 and AKT3/AKT1 via Phosphatidylinositol-3,4,5-trisphosphate.
* AKT3/AKT1 inhibits CASP9 by phosphorylation.
* CDC42 activates MAPK12 group (MAPK12, MAPK11, MAPK14, MAPK13).
* MAPK12 group activates MAPKAPK2/MAPKAPK3 by phosphorylation.
* MAPKAPK2/MAPKAPK3 activates HSPB1 by phosphorylation.

## Genes
* VEGFA (109319861): vascular endothelial growth factor A isoform X1 [K05448]
* KDR (109322249): vascular endothelial growth factor receptor 2 [K05098; EC 2.7.10.1]
* SH2D2A (109324004): SH2 domain-containing protein 2A [K08273]
* 109322589: 1-phosphatidylinositol 4,5-bisphosphate phosphodiesterase gamma-1-like [K01116; EC 3.1.4.11]
* PLCG1 (109313182): 1-phosphatidylinositol 4,5-bisphosphate phosphodiesterase gamma-1 isoform X1 [K01116; EC 3.1.4.11]
* PLCG2 (109310651): 1-phosphatidylinositol 4,5-bisphosphate phosphodiesterase gamma-2 [K05859; EC 3.1.4.11]
* PRKCB (109314792): protein kinase C beta type [K19662; EC 2.7.11.13]
* SPHK1 (109315104): sphingosine kinase 1 isoform X1 [K04718; EC 2.7.1.91]
* HRAS (109318199): GTPase HRas isoform X1 [K02833]
* 109320833: GTPase HRas-like [K07827]
* KRAS (109316381): GTPase KRas isoform X1 [K07827]
* NRAS (109317850): GTPase NRas [K07828]
* RAF1 (109311365): RAF proto-oncogene serine/threonine-protein kinase [K04366; EC 2.7.11.1]
* MAP2K1 (109309197): dual specificity mitogen-activated protein kinase kinase 1 [K04368; EC 2.7.12.2]
* MAP2K2 (109324852): dual specificity mitogen-activated protein kinase kinase 2 [K04369; EC 2.7.12.2]
* MAPK1 (109312999): mitogen-activated protein kinase 1 [K04371; EC 2.7.11.24]
* 109320783: cytosolic phospholipase A2 zeta-like [K16342; EC 3.1.1.4]
* 109320784: cytosolic phospholipase A2 delta-like [K16342; EC 3.1.1.4]
* 109320785: cytosolic phospholipase A2 epsilon-like [K16342; EC 3.1.1.4]
* 109320786: cytosolic phospholipase A2 epsilon-like [K16342; EC 3.1.1.4]
* 109321068: cytosolic phospholipase A2 delta-like isoform X1 [K16342; EC 3.1.1.4]
* 109321069: cytosolic phospholipase A2 beta-like [K16342; EC 3.1.1.4]
* 109321579: cytosolic phospholipase A2 epsilon-like [K16342; EC 3.1.1.4]
* PLA2G4F (109321613): cytosolic phospholipase A2 zeta [K16342; EC 3.1.1.4]
* 109321619: cytosolic phospholipase A2 epsilon-like [K16342; EC 3.1.1.4]
* 109321622: cytosolic phospholipase A2 epsilon-like [K16342; EC 3.1.1.4]
* 109321647: cytosolic phospholipase A2 epsilon-like [K16342; EC 3.1.1.4]
* PLA2G4A (109307217): cytosolic phospholipase A2 [K16342; EC 3.1.1.4]
* PPP3CA (109321863): serine/threonine-protein phosphatase 2B catalytic subunit alpha isoform [K04348; EC 3.1.3.16]
* PPP3CB (109323969): serine/threonine-protein phosphatase 2B catalytic subunit beta isoform isoform X1 [K04348; EC 3.1.3.16]
* PPP3R1 (109319524): calcineurin subunit B type 1 [K06268]
* NFATC2 (109318756): nuclear factor of activated T-cells, cytoplasmic 2 isoform X1 [K17332]
* PTGS2 (109307218): prostaglandin G/H synthase 2 [K11987; EC 1.14.99.1]
* PTK2 (109322207): focal adhesion kinase 1 isoform X1 [K05725; EC 2.7.10.2]
* PXN (109313016): paxillin [K05760]
* CDC42 (109314291): cell division control protein 42 homolog isoform X1 [K04393]
* MAPK12 (109315663): mitogen-activated protein kinase 12 isoform X1 [K04441; EC 2.7.11.24]
* MAPK11 (109315664): mitogen-activated protein kinase 11 [K04441; EC 2.7.11.24]
* MAPK14 (109317454): mitogen-activated protein kinase 14 [K04441; EC 2.7.11.24]
* MAPK13 (109317501): mitogen-activated protein kinase 13 [K04441; EC 2.7.11.24]
* MAPKAPK2 (109317923): MAP kinase-activated protein kinase 2 [K04443; EC 2.7.11.1]
* MAPKAPK3 (109318305): MAP kinase-activated protein kinase 3 isoform X1 [K04444; EC 2.7.11.1]
* HSPB1 (109317000): heat shock protein beta-1 [K04455]
* SRC (109313187): proto-oncogene tyrosine-protein kinase Src isoform X1 [K05704; EC 2.7.10.2]
* PIK3CD (109314456): phosphatidylinositol 4,5-bisphosphate 3-kinase catalytic subunit delta isoform isoform X1 [K00922; EC 2.7.1.153]
* PIK3CA (109308275): phosphatidylinositol 4,5-bisphosphate 3-kinase catalytic subunit alpha isoform [K00922; EC 2.7.1.153]
* PIK3CB (109308657): phosphatidylinositol 4,5-bisphosphate 3-kinase catalytic subunit beta isoform isoform X1 [K00922; EC 2.7.1.153]
* 109317684: phosphatidylinositol 4,5-bisphosphate 3-kinase catalytic subunit alpha isoform-like [K00922; EC 2.7.1.153]
* PIK3R1 (109307980): phosphatidylinositol 3-kinase regulatory subunit alpha isoform X1 [K02649]
* PIK3R2 (109312353): phosphatidylinositol 3-kinase regulatory subunit beta [K02649]
* PIK3R3 (109307425): phosphatidylinositol 3-kinase regulatory subunit gamma isoform X1 [K02649]
* RAC1 (109314872): ras-related C3 botulinum toxin substrate 1 isoform X1 [K04392]
* RAC2 (109316638): ras-related C3 botulinum toxin substrate 2 isoform X1 [K07860]
* RAC3 (109324502): ras-related C3 botulinum toxin substrate 3 [K07861]
* AKT3 (109319932): RAC-gamma serine/threonine-protein kinase [K04456; EC 2.7.11.1]
* AKT1 (109320626): RAC-alpha serine/threonine-protein kinase [K04456; EC 2.7.11.1]
* CASP9 (109314378): caspase-9 [K04399; EC 3.4.22.62]
